Organism: Phyllostachys edulis
Source: MapMan bin assignment (PLAZA 5.0)

Genes assigned to this bin (15):
PH02Gene00978, PH02Gene03673, PH02Gene04912, PH02Gene05518, PH02Gene06442, PH02Gene12440, PH02Gene16990, PH02Gene17291, PH02Gene19859, PH02Gene20205, PH02Gene32825, PH02Gene34279, PH02Gene36595, PH02Gene36849, PH02Gene45660

MapMan bin: Phytohormone action > signalling peptides > CRP (cysteine-rich-peptide) category > EPF/EPFL-peptide activity > EPF/EPFL-precursor polypeptide
Identifier: 11.10.2.3.1
Parent bin: Phytohormone action > signalling peptides > CRP (cysteine-rich-peptide) category > EPF/EPFL-peptide activity
